A KEGG organism pathway
Organism: Vulpes lagopus (Arctic fox) (Eukaryotes > Animals > Mammals > Carnivora)
Projected from a reference pathway through KEGG orthologs, so not all of it need apply to this organism.

Interactions and regulation (reference wiring, genes placed by orthology)
Key: -> activation, -| inhibition, => induced expression, =| repressed expression, --- binding, -+- dissociation, ..> indirect effect, -/- lost interaction, ... state change.
BTRC group (BTRC, FBXW11, SKP1, CUL1, RBX1, 121490683 [SKP1], 121497651 [SKP1]) -| CD4 (ubiquitination)
CXCR4 -> GNAI1 group (GNAI1, GNAI3, GNAI2, GNAO1); GNAQ/GNA11; GNB1 group (GNB1, GNB2, GNB3, GNB4, GNB5, GNG2, GNG3, GNG4, GNG5, GNG7, GNG8, GNG10, GNG11, GNG12, GNG14, GNG13, GNGT1, GNGT2, 121495222 [GNG5], 121494658 [GNG10])
CXCR4 -> TNF (indirect effect)
GNAI1 group -> PIK3CA group (PIK3CA, PIK3CB, PIK3CD, PIK3R2, PIK3R1, 121481416 [PIK3R1_2_3])
PIK3CA group -> PTK2; HRAS/KRAS/NRAS
PIK3CA group -> Phosphatidylinositol-3,4,5-trisphosphate
Phosphatidylinositol-3,4,5-trisphosphate -> AKT2 group (AKT2, AKT3, AKT1, 121482375 [AKT])
AKT2 group -| BAD (phosphorylation)
AKT2 group -> MTOR; NFKB1/RELA (indirect effect)
MTOR -> RPS6KB2/RPS6KB1 (phosphorylation)
NFKB1/RELA -> FOS/JUN (indirect effect)
PTK2 -> PTK2B
PTK2B --- PXN; CRK/CRKL
HRAS/KRAS/NRAS -> RAF1
RAF1 -> MAP2K1/MAP2K2 (phosphorylation)
MAP2K1/MAP2K2 -> MAPK1/MAPK3 (phosphorylation)
GNAQ/GNA11 -> PLCG1/PLCG2
PLCG1/PLCG2 -> D-myo-Inositol 1,4,5-trisphosphate; Diacylglycerol
Diacylglycerol -> PRKCA/PRKCB/PRKCG (indirect effect)
D-myo-Inositol 1,4,5-trisphosphate -> ITPR1/ITPR2/ITPR3
TNF -> TNFRSF1B
TNFRSF1B -| BCL2L1 (indirect effect)
GNB1 group -> RAC1 group (RAC1, RAC2, RAC3, 121479474 [RAC1])
RAC1 group -> PAK1 group (PAK1, PAK2, PAK3, PAK4, PAK5, PAK6)
PAK1 group -> LIMK1/LIMK2
LIMK1/LIMK2 -> CFL1 group (CFL1, CFL2, 121480661 [CFL], 121486123 [CFL])
121494212 [CCR5] -> GNAI1 group; GNAQ/GNA11; GNB1 group
121494212 [CCR5] -> TNF (indirect effect)
Calcium cation -> CALML4 group (CALML4, CALM3, CALM2, CALM1, CALML5, CALML6, 121478795 [CALM], 121485677 [CALM], 121493375 [CALM], 121496486 [CALM]); PRKCA/PRKCB/PRKCG
CALML4 group --- PPP3CB group (PPP3CB, PPP3CA, PPP3CC, PPP3R1, PPP3R2)
PPP3CB group -> NFATC1 group (NFATC1, NFATC2, NFATC3, NFATC4) (dephosphorylation)
TLR2 -> MYD88
MYD88 -> the complex of IRAK1 + IRAK4
the complex of IRAK1 + IRAK4 -> TRAF6
TRAF6 -> the complex of MAP3K7 + TAB1 + TAB2
the complex of MAP3K7 + TAB1 + TAB2 -> CHUK/IKBKB/IKBKG
the complex of MAP3K7 + TAB1 + TAB2 -> MAPK1/MAPK3; MAPK14 group (MAPK14, MAPK13, MAPK11, MAPK12); MAPK8/MAPK10/MAPK9 (indirect effect)
MAPK14 group -> FOS/JUN
FOS/JUN => TNF
TLR4 -> MYD88
NFKB1/RELA => 121494194 [IFNA] group (121494194 [IFNA], 121494460 [IFNA], 121495211 [IFNA], 121495363 [IFNA], 121495364 [IFNA], 121495366 [IFNA], 121496252 [IFNA], 121496295 [IFNA]); IFNB1; TNF
CGAS -> Cyclic GMP-AMP
Cyclic GMP-AMP -> STING1
STING1 -> TBK1
TBK1 -> IRF3 (phosphorylation)
IRF3 => 121494194 [IFNA] group; IFNB1; 121490498 [APOBEC3]; SAMHD1; BST2
TNF -> TNFRSF1A
TNFRSF1A -> the complex of RIPK1 + TRADD + TRAF5; the complex of FADD + TRADD
the complex of FADD + TRADD -> CASP8
CASP8 -> CASP3; BID/121480314 [BID]
BID/121480314 [BID] -> BAX; BAK1
BAK1 -> 121474881 [CYC] group (121474881 [CYC], 121480404 [CYC], 121482342 [CYC], 121488803 [CYC])
121474881 [CYC] group -> CASP9
CASP9 -> CASP3
BAX -> 121474881 [CYC] group
the complex of RIPK1 + TRADD + TRAF5 + TRAF2 -> CHUK/IKBKB/IKBKG; MAP2K3/MAP2K6; MAP2K7
MAP2K7 -> MAPK8/MAPK10/MAPK9 (phosphorylation)
MAPK8/MAPK10/MAPK9 -> FOS/JUN
MAP2K3/MAP2K6 -> MAPK14 group (phosphorylation)
FASLG -> 121475736 [TNFRSF6]
121475736 [TNFRSF6] -> the complex of FADD + TRADD
BAD -| BCL2
BCL2 -| BAX; BAK1
the complex of CUL4A/CUL4B + DDB1 + DCAF1 -> ATM/ATR (indirect effect)
ATM/ATR -> CHEK1 (phosphorylation)
CHEK1 -> WEE1/WEE2 (phosphorylation)
CHEK1 -| CDC25C (phosphorylation)
CDC25C -> CDK1 (dephosphorylation)
WEE1/WEE2 -| CDK1 (phosphorylation)
CD3E group (CD3E, CD3G, CD3D, CD247) -| FASLG (indirect effect)
the complex of TAP1/TAP2 + TAPBP --- the complex of PDIA3 + CALR
the complex of PDIA3 + CALR --- 121471640 [MHC1] group (121471640 [MHC1], 121489374 [MHC1], 121489381 [MHC1], 121501728 [MHC1])
121471640 [MHC1] group --- B2M
121471640 [MHC1] group ... 121471640 [MHC1] group
121471640 [MHC1] group --- AP1B1 group (AP1B1, AP1G2, AP1G1, AP1M2, AP1M1, AP1S2, AP1S1, AP1S3)
the complex of ELOB + CUL5 + 121485010 [ELOC] + RNF7 -> 121490498 [APOBEC3] (ubiquitination)

Genes
PIK3CA (121477352): phosphatidylinositol 4,5-bisphosphate 3-kinase catalytic subunit alpha isoform [K00922; EC 2.7.1.153]
PIK3CB (121478805): phosphatidylinositol 4,5-bisphosphate 3-kinase catalytic subunit beta isoform [K00922; EC 2.7.1.153]
PIK3CD (121499678): phosphatidylinositol 4,5-bisphosphate 3-kinase catalytic subunit delta isoform isoform X1 [K00922; EC 2.7.1.153]
PLCG1 (121477887): 1-phosphatidylinositol 4,5-bisphosphate phosphodiesterase gamma-1 isoform X1 [K01116; EC 3.1.4.11]
CDK1 (121488274): cyclin-dependent kinase 1 [K02087; EC 2.7.11.22, 2.7.11.23]
BAD (121501608): bcl2-associated agonist of cell death [K02158]
BAX (121484229): apoptosis regulator BAX isoform X1 [K02159]
BCL2 (121481811): apoptosis regulator Bcl-2 isoform X1 [K02161]
121478795: calmodulin-1 [K02183]
CALML4 (121485632): calmodulin-like protein 4 [K02183]
CALM3 (121485676): calmodulin-3 [K02183]
121485677: calmodulin-1 [K02183]
CALM2 (121490986): calmodulin-2 [K02183]
CALM1 (121493011): calmodulin-1 [K02183]
121493375: calmodulin-alpha-like [K02183]
121496486: calmodulin-like protein 3 [K02183]
CALML5 (121497964): calmodulin-like protein 5 [K02183]
CALML6 (121500599): calmodulin-like protein 6 [K02183]
CASP3 (121489913): caspase-3 isoform X1 [K02187; EC 3.4.22.56]
CHEK1 (121500173): serine/threonine-protein kinase Chk1 [K02216; EC 2.7.11.1]
FADD (121471748): FAS-associated death domain protein [K02373]
NFKB1 (121492781): nuclear factor NF-kappa-B p105 subunit isoform X1 [K02580]
121481416: phosphoinositide-3-kinase regulatory subunit alpha/beta/delta [K02649]
PIK3R2 (121494738): phosphatidylinositol 3-kinase regulatory subunit beta [K02649]
PIK3R1 (121496480): phosphatidylinositol 3-kinase regulatory subunit alpha isoform X1 [K02649]
PRKCA (121473288): protein kinase C alpha type isoform X1 [K02677; EC 2.7.11.13]
HRAS (121472124): GTPase HRas isoform X1 [K02833]
RIPK1 (121500447): receptor-interacting serine/threonine-protein kinase 1 [K02861; EC 2.7.11.1]
121490683: S-phase kinase-associated protein 1-like [K03094]
SKP1 (121495660): S-phase kinase-associated protein 1 [K03094]
121497651: S-phase kinase-associated protein 1-like [K03094]
TNF (121500453): tumor necrosis factor [K03156]
TNFRSF1A (121480007): tumor necrosis factor receptor superfamily member 1A isoform X1 [K03158]
TRADD (121499974): tumor necrosis factor receptor type 1-associated DEATH domain protein isoform X1 [K03171]
TRAF2 (121473786): TNF receptor-associated factor 2 isoform X1 [K03173; EC 2.3.2.27]
TRAF6 (121471306): TNF receptor-associated factor 6 [K03175; EC 2.3.2.27]
CUL1 (121489188): cullin 1 [K03347]
BTRC (121484364): F-box/WD repeat-containing protein 1A [K03362]
FBXW11 (121488189): F-box/WD repeat-containing protein 11 isoform X1 [K03362]
RBX1 (121491679): E3 ubiquitin-protein ligase RBX1 isoform X1 [K03868; EC 2.3.2.32]
121485010: elongin-C-like [K03872]
ELOB (121488198): elongin-B [K03873]
121494212: C-C chemokine receptor type 5 isoform X1 [K04180]
CXCR4 (121481793): C-X-C chemokine receptor type 4 [K04189]
GNG12 (121486284): guanine nucleotide-binding protein G(I)/G(S)/G(O) subunit gamma-12 [K04347]
GNG14 (121495892): putative guanine nucleotide-binding protein G(I)/G(S)/G(O) subunit gamma-14 [K04347]
PPP3CB (121488319): serine/threonine-protein phosphatase 2B catalytic subunit beta isoform isoform X1 [K04348; EC 3.1.3.16]
PPP3CA (121493459): serine/threonine-protein phosphatase 2B catalytic subunit alpha isoform isoform X1 [K04348; EC 3.1.3.16]
PPP3CC (121497400): serine/threonine-protein phosphatase 2B catalytic subunit gamma isoform isoform X1 [K04348; EC 3.1.3.16]
RAF1 (121494281): RAF proto-oncogene serine/threonine-protein kinase isoform X1 [K04366; EC 2.7.11.1]
MAP2K1 (121484067): dual specificity mitogen-activated protein kinase kinase 1 isoform X1 [K04368; EC 2.7.12.2]
MAP2K2 (121495470): dual specificity mitogen-activated protein kinase kinase 2 [K04369; EC 2.7.12.2]
MAPK1 (121475510): mitogen-activated protein kinase 1 [K04371; EC 2.7.11.24]
MAPK3 (121486545): mitogen-activated protein kinase 3 [K04371; EC 2.7.11.24]
FOS (121493811): proto-oncogene c-Fos [K04379]
FASLG (121498932): tumor necrosis factor ligand superfamily member 6 [K04389]
121475736: tumor necrosis factor receptor superfamily member 6-like [K04390]
121479474: ras-related C3 botulinum toxin substrate 1-like [K04392]
RAC1 (121486443): ras-related C3 botulinum toxin substrate 1 isoform X1 [K04392]
CASP8 (121480703): caspase-8 [K04398; EC 3.4.22.61]
CASP9 (121498045): caspase-9 isoform X1 [K04399; EC 3.4.22.62]
TAB1 (121490803): TAK1-binding protein 1 [K04403]
TAB2 (121482257): TAK1-binding protein 2 [K04404]
PAK1 (121476444): serine/threonine-protein kinase PAK 1 [K04409; EC 2.7.11.1]
PAK2 (121473776): serine/threonine-protein kinase PAK 2 [K04410; EC 2.7.11.1]
MAP3K7 (121496257): mitogen-activated protein kinase kinase kinase 7 isoform X1 [K04427; EC 2.7.11.25]
MAP2K7 (121495379): dual specificity mitogen-activated protein kinase kinase 7 isoform X1 [K04431; EC 2.7.12.2]
MAP2K3 (121499935): dual specificity mitogen-activated protein kinase kinase 3 [K04432; EC 2.7.12.2]
MAP2K6 (121473314): dual specificity mitogen-activated protein kinase kinase 6 isoform X1 [K04433; EC 2.7.12.2]
CRK (121473371): adapter molecule crk isoform X1 [K04438]
CRKL (121475542): crk-like protein [K04438]
MAPK8 (121482830): mitogen-activated protein kinase 8 isoform X1 [K04440; EC 2.7.11.24]
MAPK10 (121493739): mitogen-activated protein kinase 10 isoform X1 [K04440; EC 2.7.11.24]
MAPK9 (121494640): mitogen-activated protein kinase 9 isoform X1 [K04440; EC 2.7.11.24]
MAPK14 (121482054): mitogen-activated protein kinase 14 isoform X1 [K04441; EC 2.7.11.24]
MAPK13 (121485950): mitogen-activated protein kinase 13 isoform X1 [K04441; EC 2.7.11.24]
MAPK11 (121491672): mitogen-activated protein kinase 11 isoform X1 [K04441; EC 2.7.11.24]
MAPK12 (121491673): mitogen-activated protein kinase 12 isoform X1 [K04441; EC 2.7.11.24]
NFATC1 (121481950): nuclear factor of activated T-cells, cytoplasmic 1 isoform X1 [K04446]
JUN (121500205): transcription factor AP-1 [K04448]
AKT2 (121482033): RAC-beta serine/threonine-protein kinase [K04456; EC 2.7.11.1]
121482375: LOW QUALITY PROTEIN: RAC-gamma serine/threonine-protein kinase-like [K04456; EC 2.7.11.1]
AKT3 (121488903): RAC-gamma serine/threonine-protein kinase isoform X1 [K04456; EC 2.7.11.1]
AKT1 (121493415): RAC-alpha serine/threonine-protein kinase [K04456; EC 2.7.11.1]
CHUK (121484113): inhibitor of nuclear factor kappa-B kinase subunit alpha isoform X1 [K04467; EC 2.7.11.10]
GNAO1 (121496666): guanine nucleotide-binding protein G(o) subunit alpha isoform X1 [K04534]
GNB1 (121499545): guanine nucleotide-binding protein G(I)/G(S)/G(T) subunit beta-1 [K04536]
GNB2 (121486810): guanine nucleotide-binding protein G(I)/G(S)/G(T) subunit beta-2 [K04537]
GNB4 (121477336): guanine nucleotide-binding protein subunit beta-4 [K04538]
GNB5 (121485344): guanine nucleotide-binding protein subunit beta-5 [K04539]
GNG3 (121501542): guanine nucleotide-binding protein G(I)/G(S)/G(O) subunit gamma-3 [K04540]
GNG4 (121486114): guanine nucleotide-binding protein G(I)/G(S)/G(O) subunit gamma-4 [K04541]
GNG5 (121488211): guanine nucleotide-binding protein G(I)/G(S)/G(O) subunit gamma-5 [K04542]
121495222: guanine nucleotide-binding protein G(I)/G(S)/G(O) subunit gamma-5-like [K04542]
GNG7 (121495300): guanine nucleotide-binding protein G(I)/G(S)/G(O) subunit gamma-7 [K04543]
GNG8 (121485331): guanine nucleotide-binding protein G(I)/G(S)/G(O) subunit gamma-8 [K04544]
121494658: LOW QUALITY PROTEIN: guanine nucleotide-binding protein G(I)/G(S)/G(O) subunit gamma-10-like [K04545]
GNG10 (121494721): guanine nucleotide-binding protein G(I)/G(S)/G(O) subunit gamma-10 [K04545]
GNG11 (121475018): guanine nucleotide-binding protein G(I)/G(S)/G(O) subunit gamma-11 [K04546]
GNG13 (121488182): guanine nucleotide-binding protein G(I)/G(S)/G(O) subunit gamma-13 isoform X1 [K04547]
GNGT1 (121475019): guanine nucleotide-binding protein G(T) subunit gamma-T1 [K04548]
GNGT2 (121473395): guanine nucleotide-binding protein G(I)/G(S)/G(O) subunit gamma-T2 [K04549]
BCL2L1 (121478042): bcl-2-like protein 1 [K04570]
GNAI1 (121471255): guanine nucleotide-binding protein G(i) subunit alpha-1 [K04630]
GNAI3 (121487463): guanine nucleotide-binding protein G(i) subunit alpha-3 [K04630]
GNAI2 (121495419): guanine nucleotide-binding protein G(i) subunit alpha-2 [K04630]
GNAQ (121484745): guanine nucleotide-binding protein G(q) subunit alpha [K04634]
GNA11 (121495327): guanine nucleotide-binding protein subunit alpha-11 [K04635]
RPS6KB2 (121471453): ribosomal protein S6 kinase beta-2 isoform X1 [K04688; EC 2.7.11.1]
RPS6KB1 (121472885): ribosomal protein S6 kinase beta-1 isoform X1 [K04688; EC 2.7.11.1]
121480314: BH3-interacting domain death agonist-like [K04726]
BID (121480402): BH3-interacting domain death agonist isoform X1 [K04726]
ATM (121500044): serine-protein kinase ATM [K04728; EC 2.7.11.1]
MYD88 (121478665): myeloid differentiation primary response protein MyD88 [K04729]
IRAK1 (121483388): interleukin-1 receptor-associated kinase 1 isoform X1 [K04730; EC 2.7.11.1]
IRAK4 (121479634): interleukin-1 receptor-associated kinase 4 isoform X1 [K04733; EC 2.7.11.1]
NFKBIA (121493914): NF-kappa-B inhibitor alpha [K04734]
RELA (121471268): transcription factor p65 isoform X1 [K04735]
ITPR1 (121495032): inositol 1,4,5-trisphosphate receptor type 1 isoform X1 [K04958]
ITPR2 (121479635): inositol 1,4,5-trisphosphate receptor type 2 isoform X1 [K04959]
ITPR3 (121479576): inositol 1,4,5-trisphosphate receptor type 3 isoform X1 [K04960]
TNFRSF1B (121497550): tumor necrosis factor receptor superfamily member 1B [K05141]
TBK1 (121491543): serine/threonine-protein kinase TBK1 isoform X1 [K05410; EC 2.7.11.10]
IRF3 (121483963): interferon regulatory factor 3 [K05411]
121494194: interferon alpha-1/2 [K05414]
121494460: interferon alpha-2-like [K05414]
121495211: interferon alpha-1/2-like [K05414]
121495363: interferon alpha-1/2-like [K05414]
121495364: interferon alpha-1/2-like [K05414]
121495366: interferon alpha-1/2-like [K05414]
121496252: interferon alpha-1/2-like [K05414]
121496295: interferon alpha-1/2-like [K05414]
IFNB1 (121494639): interferon beta [K05415]
TAP1 (121497333): antigen peptide transporter 1 [K05653; EC 7.4.2.14]
TAP2 (121494754): antigen peptide transporter 2 [K05654; EC 7.4.2.14]
PTK2 (121498821): focal adhesion kinase 1 isoform X1 [K05725; EC 2.7.10.2]
PAK3 (121483158): serine/threonine-protein kinase PAK 3 isoform X1 [K05733; EC 2.7.11.1]
PAK4 (121484060): serine/threonine-protein kinase PAK 4 [K05734; EC 2.7.11.1]
PAK6 (121485496): serine/threonine-protein kinase PAK 6 isoform X1 [K05735; EC 2.7.11.1]
PAK5 (121478386): serine/threonine-protein kinase PAK 5 isoform X1 [K05736; EC 2.7.11.1]
LIMK1 (121488358): LIM domain kinase 1 isoform X1 [K05743; EC 2.7.11.1]
LIMK2 (121475393): LIM domain kinase 2 isoform X1 [K05744; EC 2.7.11.1]
PXN (121475413): paxillin isoform X1 [K05760]
CFL1 (121471292): cofilin-1 [K05765]
121480661: cofilin-1-like [K05765]
121486123: cofilin-1-like [K05765]
CFL2 (121493609): cofilin-2 isoform X1 [K05765]
PLCG2 (121500177): 1-phosphatidylinositol 4,5-bisphosphate phosphodiesterase gamma-2 [K05859; EC 3.1.4.11]
CDC25C (121494351): M-phase inducer phosphatase 3 isoform X1 [K05867; EC 3.1.3.48]
121474853: G2/mitotic-specific cyclin-B1 [K05868]
CCNB1 (121496637): G2/mitotic-specific cyclin-B1 [K05868]
PTK2B (121497328): protein-tyrosine kinase 2-beta isoform X1 [K05871; EC 2.7.10.2]
PPP3R1 (121490871): calcineurin subunit B type 1 [K06268]
PPP3R2 (121495449): calcineurin subunit B type 2 [K06268]
CD3D (121500522): T-cell surface glycoprotein CD3 delta chain [K06450]
CD3E (121499400): T-cell surface glycoprotein CD3 epsilon chain [K06451]
CD3G (121500171): T-cell surface glycoprotein CD3 gamma chain [K06452]
CD247 (121472894): T-cell surface glycoprotein CD3 zeta chain [K06453]
CD4 (121479658): T-cell surface glycoprotein CD4 [K06454]
WEE1 (121476406): wee1-like protein kinase isoform X1 [K06632; EC 2.7.11.1]
WEE2 (121488735): wee1-like protein kinase 2 [K06632; EC 2.7.11.1]
ATR (121478918): serine/threonine-protein kinase ATR isoform X1 [K06640; EC 2.7.11.1]
BST2 (121496007): bone marrow stromal antigen 2 [K06731]
121471640: class I histocompatibility antigen, Gogo-OKO alpha chain-like [K06751]
121489374: DLA class I histocompatibility antigen, A9/A9 alpha chain-like isoform X1 [K06751]
121489381: DLA class I histocompatibility antigen, A9/A9 alpha chain-like isoform X1 [K06751]
121501728: LOW QUALITY PROTEIN: DLA class I histocompatibility antigen, A9/A9 alpha chain-like [K06751]
MTOR (121496713): serine/threonine-protein kinase mTOR [K07203; EC 2.7.11.1]
IKBKB (121489510): inhibitor of nuclear factor kappa-B kinase subunit beta isoform X1 [K07209; EC 2.7.11.10]
IKBKG (121482779): NF-kappa-B essential modulator isoform X1 [K07210]
GNB3 (121479877): guanine nucleotide-binding protein G(I)/G(S)/G(T) subunit beta-3 isoform X1 [K07825]
GNG2 (121493701): guanine nucleotide-binding protein G(I)/G(S)/G(O) subunit gamma-2 [K07826]
KRAS (121479900): GTPase KRas isoform X1 [K07827]
NRAS (121491321): GTPase NRas [K07828]
RAC2 (121490389): ras-related C3 botulinum toxin substrate 2 isoform X1 [K07860]
RAC3 (121473005): ras-related C3 botulinum toxin substrate 3 isoform X1 [K07861]
B2M (121485441): beta-2-microglobulin [K08055]
PDIA3 (121484725): protein disulfide-isomerase A3 [K08056; EC 5.3.4.1]
CALR (121495514): calreticulin [K08057]
TAPBP (121498294): TAP binding protein (tapasin) [K08058]
121474881: cytochrome c [K08738]
121480404: cytochrome c-like [K08738]
121482342: cytochrome c-like [K08738]
121488803: cytochrome c-like [K08738]
TRAF5 (121492435): TNF receptor-associated factor 5 [K09849]
TLR2 (121480909): toll-like receptor 2 isoform X1 [K10159]
TLR4 (121496246): toll-like receptor 4 isoform X1 [K10160]
CUL4A (121476822): cullin 4 [K10609]
CUL4B (121483175): cullin 4 [K10609]
DDB1 (121501747): DNA damage-binding protein 1 [K10610]
RNF7 (121479049): RING-box protein 2 [K10611]
CUL5 (121499702): cullin 5 [K10612]
DCAF1 (121494524): DDB1- and CUL4-associated factor 1 [K11789; EC 2.7.11.1]
AP1G2 (121493109): AP-1 complex subunit gamma-1 [K12391]
AP1G1 (121499721): AP-1 complex subunit gamma-1 [K12391]
AP1B1 (121475629): AP-1 complex subunit beta-1 [K12392]
AP1M2 (121494273): AP-1 complex subunit mu [K12393]
AP1M1 (121495579): AP-1 complex subunit mu [K12393]
AP1S2 (121483109): AP-1 complex subunit sigma 1/2 [K12394]
AP1S1 (121487839): AP-1 complex subunit sigma 1/2 [K12394]
AP1S3 (121480658): AP-1 complex subunit sigma-3 [K12395]
STING1 (121497271): stimulator of interferon genes protein [K12654]
BAK1 (121497413): bcl-2 homologous antagonist/killer isoform X1 [K14021]
NFATC2 (121478169): nuclear factor of activated T-cells, cytoplasmic 2 isoform X1 [K17332]
NFATC3 (121499454): nuclear factor of activated T-cells, cytoplasmic 3 isoform X1 [K17333]
NFATC4 (121493695): nuclear factor of activated T-cells, cytoplasmic 4 [K17334]
CGAS (121477532): cyclic GMP-AMP synthase [K17834; EC 2.7.7.86]
121490498: DNA dC->dU-editing enzyme APOBEC-3G-like [K18750; EC 3.5.4.-]
PRKCB (121487652): protein kinase C beta type isoform X1 [K19662; EC 2.7.11.13]
PRKCG (121480810): protein kinase C gamma type [K19663; EC 2.7.11.13]
CCNB2 (121484861): G2/mitotic-specific cyclin-B2 isoform X1 [K21770]
CCNB3 (121483001): G2/mitotic-specific cyclin-B3 [K21771]
SAMHD1 (121478314): deoxynucleoside triphosphate triphosphohydrolase SAMHD1 [K22544; EC 3.1.5.-]
TAPBPL (121480340): tapasin-related protein [K28445]

The pathway described above: Human immunodeficiency virus 1 infection - Vulpes lagopus (Arctic fox)
KEGG pathway vlg05170
Class: Human Diseases > Infectious disease: viral
